Amino sugar and nucleotide sugar metabolism in Phascolarctobacterium sp. CAG:266 (metagenomic species pangenome msp_0594)
Subsystem of Gut microbiome atlas model msp_0594, a genome-scale metabolic model of Phascolarctobacterium sp. CAG:266 (metagenomic species pangenome msp_0594). It holds 18 reactions.
The model file names no subsystems; reactions are grouped by the subsystem or pathway that their identifiers have in BiGG, VMH, KEGG or MetaCyc, so a group may be only a fragment of its pathway.

- H2O + Chitobiose → 2 N-Acetyl-D-glucosamine in the cytosol. Hexosaminidase (EC 3.2.1.52), no gene assigned.
- D-Glucosamine1-phosphate ⇌ D-Glucosamine phosphate in the cytosol. D-Glucosamine 1-phosphate 1,6-phosphomutase (EC 5.4.2.10, 5.4.2.2), no gene assigned.
- H2O + D-Glucosamine phosphate ⇌ NH3 + D-fructose-6-phosphate in the cytosol. D-Glucosamine-6-phosphate ketol-isomerase(deaminating) (EC 3.5.99.6), no gene assigned.
- CDP-glucose → H2O + CDP-4-dehydro-6-deoxy-D-glucose in the cytosol. CDPglucose 4,6-hydro-lyase (EC 4.2.1.45), no gene assigned.
- NADPH + H+ + CDP-4-dehydro-3,6-dideoxy-D-glucose → NADP + CDPparatose in the cytosol. rxn02974 (EC 1.-.-.-, 1.1.1.342), no gene assigned.
- H2O + Phosphoenolpyruvate + N-Acetylmannosamine 6-phosphate → Phosphate + H+ + N-Acetylneuraminate 9-phosphate in the cytosol. N-Acetylneuraminate 9-phosphate pyruvate-lyase (EC 2.5.1.56, 2.5.1.57), no gene assigned.
- Acetyl-CoA + D-Glucosamine1-phosphate → CoA + H+ + N-Acetyl-D-glucosamine1-phosphate in the cytosol. Acetyl-CoA:D-glucosamine-1-phosphate N-acetyltransferase (EC 2.3.1.157, 2.3.1.4), no gene assigned.
- UTP + N-Acetyl-D-glucosamine1-phosphate ⇌ PPi + UDP-N-acetylglucosamine in the cytosol. UTP:N-acetyl-alpha-D-glucosamine-1-phosphate uridylyltransferase (EC 2.7.7.23), no gene assigned.
- UDP-N-acetylglucosamine ⇌ UDP-N-acetyl-D-mannosamine in the cytosol. UDP-N-acetyl-D-glucosamine 2-epimerase (EC 5.1.3.14), no gene assigned.
- H2O + UDP-N-acetyl-D-mannosamine → UDP + N-Acetyl-D-mannosamine in the cytosol. rxn01953 (EC 3.1.4.-, 5.1.3.14), no gene assigned.
- H2O + Phosphoenolpyruvate + N-Acetyl-D-mannosamine → Phosphate + H+ + Neu5Ac in the cytosol. N-Acetylneuraminate pyruvate-lyase (pyruvate-phosphorylating) (EC 2.5.1.56, 4.1.3.19), no gene assigned.
- H2O + 2 NAD + UDP-N-acetylglucosamine → 2 NADH + 3 H+ + UDP-N-acetyl-D-glucosaminouronate in the cytosol. UDP-N-acetyl-D-glucosamine:NAD+ 6-oxidoreductase (EC 1.1.1.136), no gene assigned.
- UDP-N-acetylglucosamine + Phosphoenolpyruvate ⇌ Phosphate + H+ + UDP-N-acetylglucosamine enolpyruvate in the cytosol. Phosphoenolpyruvate:UDP-N-acetyl-D-glucosamine (EC 2.5.1.7), no gene assigned.
- NADH + H+ + UDP-N-acetylglucosamine enolpyruvate → NAD + UDP-MurNAc in the cytosol. UDP-N-acetylmuramate:NADP+ oxidoreductase (EC 1.1.1.158), no gene assigned.
- NADPH + H+ + UDP-N-acetylglucosamine enolpyruvate → NADP + UDP-MurNAc in the cytosol. UDP-N-acetylmuramate:NADP+ oxidoreductase (EC 1.1.1.158), no gene assigned.
- H2O + 2 NAD + UDP-N-acetyl-D-galactosamine → 2 NADH + 3 H+ + UDP-N-acetyl-D-galactosaminuronic acid in the cytosol. rxn04703 (EC 1.1.1.-), no gene assigned.
- 2-Oxoglutarate + UDP-L-Ara4N → L-Glutamate + UDP-L-Ara4O in the cytosol. rxn07474 (EC 2.6.1.-), no gene assigned.
- N-Acetylmuramate + Protein N-pros-phosphohistidine ⇌ Protein histidine + MurNAc 6-phosphate in the cytosol. Protein-N(pai)-phosphohistidine:sugar N(pai)-phosphotransferase (EC 2.7.1.69), no gene assigned.